L-ascorbate biosynthesis in Phoenix dactylifera

Class: Cofactor biosynthesis. Proteins placed by automatic annotation (unreviewed entries).

Member: L-gulonolactone oxidase (EC 1.1.3.8). Genes: LOC103696384 (A0A8B7BGG8), LOC103706838 (A0A8B7C0P9), LOC103707507 (A0A8B9ACY2)
  L-gulono-1,4-lactone + O2 = L-ascorbate + H2O2 + H(+) [RHEA:32363]
Other members. Genes: LOC103720720 (A0A8B7CXM7)
